Organism: Sequoiadendron giganteum
Source: MapMan bin assignment (PLAZA 5.0)

Large subunit gamma (1):
SEGI_27871

Large subunit beta (1):
SEGI_36929

Medium subunit mu (1):
SEGI_27663

Small subunit sigma (1):
SEGI_24360

MapMan bin: Vesicle trafficking > post-Golgi trafficking > clathrin coated vesicle (CCV) machinery > AP-1 trans-Golgi network cargo adaptor complex
Identifier: 22.3.1.2
Parent bin: Vesicle trafficking > post-Golgi trafficking > clathrin coated vesicle (CCV) machinery
Child terms with annotated genes: Vesicle trafficking > post-Golgi trafficking > clathrin coated vesicle (CCV) machinery > AP-1 trans-Golgi network cargo adaptor complex > large subunit gamma (AP1G) (1); Vesicle trafficking > post-Golgi trafficking > clathrin coated vesicle (CCV) machinery > AP-1 trans-Golgi network cargo adaptor complex > large subunit beta (AP1/2B) (1); Vesicle trafficking > post-Golgi trafficking > clathrin coated vesicle (CCV) machinery > AP-1 trans-Golgi network cargo adaptor complex > medium subunit mu (AP1M) (1); Vesicle trafficking > post-Golgi trafficking > clathrin coated vesicle (CCV) machinery > AP-1 trans-Golgi network cargo adaptor complex > small subunit sigma (AP1S) (1)
